Target: Lcp2
Organism: Mus musculus (translated from human by orthology)
Evidence: text mining, prediction, high-throughput screens or automatic expansion of pathway diagrams; not curated as such by hand
Identifier: Q60787
Protein name: Lymphocyte cytosolic protein 2

Text-mined or predicted regulation:
Klrk1 (NKG2-D type II integral membrane protein) acts on Lcp2 [Sparser; PMID 22786724, 32774149]
Cd244 (Natural killer cell receptor 2B4) acts on Lcp2 [Sparser; PMID 22786724]
Cdk1 (Cyclin-dependent kinase 1) acts on Lcp2 [NetworKIN; PMID 17570479]
Igf1r acts on Lcp2 [NetworKIN; PMID 17570479]
Mapk14 (Mitogen-activated protein kinase 14) acts on Lcp2 [NetworKIN; PMID 17570479]
Rps6ka3 (Ribosomal protein S6 kinase alpha-3) acts on Lcp2 [NetworKIN; PMID 17570479]
Tyrobp (TYRO protein tyrosine kinase-binding protein) acts on Lcp2 [Sparser; PMID 28736554]
Transcription factors without a cited paper, each regulates transcription of Lcp2: Ctcf [HOCOMOCO, JASPAR, PAZAR, DoRothEA confidence C]; Egr1, Fos, Mitf, Prdm14, Tal1, Tfap2c, Vdr [PAZAR, DoRothEA confidence D]; Ets1, Gata3 [ARACNe-GTEx, PAZAR, DoRothEA confidence D]; Foxa1 [JASPAR, PAZAR, DoRothEA confidence C]; Hmbox1, Hoxa9, Maf, Myb, Nfkb1, Nr4a1, Stat5b, Tbx21 [ReMap, DoRothEA confidence D]; Spi1 [ARACNe-GTEx, HOCOMOCO, JASPAR, PAZAR, ReMap, DoRothEA confidence A]; Stat1 [PAZAR, ReMap, DoRothEA confidence B]
Phosphorylation at Tyr112 by Cd247 [Sparser; PMID 28736554]; Tyrobp [Sparser; PMID 28736554]; Cd244 [Sparser; PMID 22786724]; Igf1r [KEA; PMID 17570479]; Lyn [KEA; PMID 17570479]
Phosphorylation at Tyr128 by Klrk1 [Sparser; PMID 22786724, 32774149]; Cd247 [Sparser; PMID 28736554]; Tyrobp [Sparser; PMID 28736554]; Hck [KEA; PMID 17570479]; Igf1r [KEA; PMID 17570479]
Phosphorylation at Tyr145 by Syk [PhosphoNetworks, Reactome]
Phosphorylation at Ser207 by Cdk1 [KEA; PMID 17570479]; Mapk14 [KEA; PMID 17570479]; Rps6ka3 [KEA; PMID 17570479]
Phosphorylation at Tyr426 by Syk [PhosphoNetworks]